lysine degradation pathway
Pan paniscus, Rat Genome Database Pathway Ontology annotations

Those metabolic reactions involved in the degradation of lysine. In mammals, lysine is metabolized to acetyl-CoA. A derivative of lysine, allysine, is used in the production of elastin and collagen.

Identifier: PW:0000073
Parent terms: is a amino acid metabolic pathway (KEGG)
Evidence codes: ISO sequence orthology

Genes annotated directly: ISO from SMPDB (13):
AASS, SLC25A2, DHTKD1, DLD, PIPOX, ECHS1, SLC7A2, HADH, DLST, ALDH7A1, AADAT, GCDH, ACAT1
